L-asparagine biosynthesis I

Organism: Zea mays CML103
Source: MaizeGDB_E2P2_CML103 E2P2 pathway table (computationally predicted pathway/genome database)

Reaction steps:
1. ATP + L-aspartate + L-glutamine + H2O => AMP + diphosphate + L-asparagine + L-glutamate + H+ (EC 6.3.5.4; ASNSYNB-RXN)
   enzyme: asparagine synthase (glutamine-hydrolyzing), encoded by Zm00021ab013580, Zm00021ab029760, Zm00021ab036350, Zm00021ab036360, Zm00021ab104050, Zm00021ab165190, Zm00021ab171250, Zm00021ab171260, Zm00021ab356650, Zm00021ab356660, Zm00021ab386560, Zm00021ab388230, Zm00021ab388240, Zm00021ab403290, Zm00021ab413670

Genes (15): Zm00021ab013580, Zm00021ab029760, Zm00021ab036350, Zm00021ab036360, Zm00021ab104050, Zm00021ab165190, Zm00021ab171250, Zm00021ab171260, Zm00021ab356650, Zm00021ab356660, Zm00021ab386560, Zm00021ab388230, Zm00021ab388240, Zm00021ab403290, Zm00021ab413670

Identifier: ASPARAGINE-BIOSYNTHESIS
Pathway class: L-asparagine Biosynthesis
Linked pathways: L-aspartate -> L-aspartate biosynthesis
Evidence in the reference record: experimental

Summary (from the reference record of this pathway):
In addition to be a building block for protein synthesis, asparagine, along with glutamate, glutamine, and aspartate are used to transport nitrogen through out the plant, and they represent 70% total free amino acids in Arabidopsis. Nitrogen is first assimilated from the soil into glutamine and glutamate via glutamine synthetase and glutamate synthase, and later into aspartate and asparagine via aspartate aminotransferase and asparagine synthetase. There are six genes in Arabidopsis that encode aspartate aminotransferase, two for the cytosolic isoform (ASP2 and ASP4), two (ASP5 and AtAAT) for the chloroplast, one (ASP1) for mitochondrial, and one (ASP3) for peroxisomal. ASP2 encodes the major cytosolic isoform. It is responsible for synthesizing the bulk of aspartate in the light, which supplies the precursor for asparagine synthesis in the dark[PMID 12068109]. The chloroplast, mitochondrial and peroxisomal isoforms, along with malate dehydrogenase, are predicted to be involved in shuttling reducing powers (NADH) between subcellular compartments via the malate-aspartate shuttle[PMID 16623902]. There are three genes in Arabidopsis encoding asparagine synthetase. ASN1 and ASN2 are the predominantly expressed genes, and they are mainly detected in the shoots. ASN1 is indicated to be involved in asparagine synthesis in the dark, for nitrogen storage and transport. ASN2 is predicted to be involved in asparagine synthesis in the light, for protein biosynthesis, or for ammonia detoxification under ammonia rich conditions[PMID 9881155].
